Organism: Panicum hallii var. hallii. Proteins placed by automatic annotation (unreviewed entries).

Sub-pathway: isopentenyl diphosphate from 1-deoxy-D-xylulose 5-phosphate
Step 1 of 6: 1-deoxy-D-xylulose-5-phosphate reductoisomerase (EC 1.1.1.267). Genes: GQ55_6G199700 (A0A2T7D7L9), GQ55_5G446800 (A0A2T7DPX0)
  2-C-methyl-D-erythritol 4-phosphate + NADP(+) = 1-deoxy-D-xylulose 5-phosphate + NADPH + H(+) [RHEA:13717]
Step 4 of 6: 2-C-methyl-D-erythritol 2,4-cyclodiphosphate synthase (EC 4.6.1.12). Genes: GQ55_1G340400 (A0A2T7FAF4)
  4-CDP-2-C-methyl-D-erythritol 2-phosphate = 2-C-methyl-D-erythritol 2,4-cyclic diphosphate + CMP [RHEA:23864]

Not placed at a step:
Other members. Genes: GQ55_5G064900 (A0A2T7DDD4)

Pathway: isopentenyl diphosphate biosynthesis via DXP pathway (isoprenoid biosynthesis) in Panicum hallii var. hallii.
